One subsystem of AGORA2 Paeniclostridium sordellii UMC164, a genome-scale metabolic model of Paeniclostridium sordellii UMC164, version 2.01: 4 reactions and 4 genes.
Reactions are grouped by the subsystem they have in other AGORA2 strains.

1. Arginase, EC 3.5.3.1
   L-arginine + H2O => Ornithine + Urea  (cytoplasm)
   Genes: Paeniclostridium_sordellii_UMC164__.RAST.CDS.123

2. ornithine carbamoyltransferase, EC 2.1.3.3
   Carbamoyl phosphate + Ornithine <=> L-citrulline + H+ + phosphate  (cytoplasm)
   Genes: Paeniclostridium_sordellii_UMC164__.RAST.CDS.415 or Paeniclostridium_sordellii_UMC164__.RAST.CDS.1250

3. L-Glutamate 5-Semialdehyde Dehydratase (Spontaneous)
   L-Glutamate 5-semialdehyde => 1-Pyrroline-5-carboxylate + H2O + H+  (cytoplasm)

4. Spermidine Synthase, EC 2.5.1.16
   S-Adenosylmethioninamine + Putrescine => 5-Methylthioadenosine + H+ + Spermidine  (cytoplasm)
   Genes: Paeniclostridium_sordellii_UMC164__.RAST.CDS.424

Subsystem: Urea cycle